Homologous recombination - Rickettsia japonica
KEGG pathway rja03440
Organism: Rickettsia japonica (Prokaryotes > Bacteria > Alphaproteobacteria > Rickettsia)
Genes are placed on KEGG's reference pathway by orthology. The organism may not use every step.
Class: Genetic Information Processing > Replication and repair

Homologous recombination (HR) is essential for the accurate repair of DNA double-strand breaks (DSBs), potentially lethal lesions. HR takes place in the late S-G2 phase of the cell cycle and involves the generation of a single-stranded region of DNA, followed by strand invasion, formation of a Holliday junction, DNA synthesis using the intact strand as a template, branch migration and resolution. It is investigated that RecA/Rad51 family proteins play a central role. The breast cancer susceptibility protein Brca2 and the RecQ helicase BLM (Bloom syndrome mutated) are tumor suppressors that maintain genome integrity, at least in part, through HR.

Genes:
- recJ (RJP_0530): single-stranded-DNA-specific exonuclease recJ [K07462; EC 3.1.-.-]
- ssb (RJP_0950): single-strand DNA-binding protein [K03111]
- recF (RJP_0026): recombination protein F [K03629]
- recO (RJP_0604): DNA repair protein recO [K03584]
- recR (RJP_0473): recombination protein recR [K06187]
- recA (RJP_0871): recombinase A [K03553]
- ruvA (RJP_0415): Holliday junction DNA helicase motor protein [K03550]
- ruvB (RJP_0417): Holliday junction DNA helicase ruvB [K03551; EC 5.6.2.4]
- ruvC (RJP_0122): crossover junction endodeoxyribonuclease ruvC [K01159; EC 3.1.21.10]
- recG (RJP_0722): ATP-dependent DNA helicase recG [K03655; EC 5.6.2.4]
- dnaE (RJP_0891): DNA polymerase III subunit alpha [K02337; EC 2.7.7.7]
- dnaN (RJP_0450): DNA polymerase III subunit beta [K02338; EC 2.7.7.7]
- dnaX (RJP_0985): DNA polymerase III subunits gamma and tau chains [K02343; EC 2.7.7.7]
- holA (RJP_0196): DNA polymerase III, delta subunit [K02340; EC 2.7.7.7]
- holB (RJP_0178): DNA polymerase III subunit delta [K02341; EC 2.7.7.7]
- dnaQ (RJP_0829): DNA polymerase III subunit epsilon [K02342; EC 2.7.7.7]
- holC (RJP_0996): DNA polymerase III subunit chi [K02339; EC 2.7.7.7]
- priA (RJP_0594): primosomal protein N' [K04066; EC 5.6.2.4]
